L-proline biosynthesis in Vagococcus martis

Class: Amino-acid biosynthesis. Proteins placed by automatic annotation (unreviewed entries).

Sub-pathway: L-glutamate 5-semialdehyde from L-glutamate
Step 1 of 2: glutamate 5-kinase (EC 2.7.2.11). Genes: proB (BW731_07400, A0A1V4DHS2)
  L-glutamate + ATP = L-glutamyl 5-phosphate + ADP [RHEA:14877]
Step 2 of 2: glutamate-5-semialdehyde dehydrogenase (EC 1.2.1.41). Genes: proA (BW731_07405, A0A1V4DHP9)
  L-glutamate 5-semialdehyde + phosphate + NADP(+) = L-glutamyl 5-phosphate + NADPH + H(+) [RHEA:19541]

Sub-pathway: L-proline from L-glutamate 5-semialdehyde
Step 1 of 1: pyrroline-5-carboxylate reductase (EC 1.5.1.2). Genes: proC (BW731_00020, A0A1V4DE54)
  L-proline + NAD(+) = (S)-1-pyrroline-5-carboxylate + NADH + 2 H(+) [RHEA:14105]
  L-proline + NADP(+) = (S)-1-pyrroline-5-carboxylate + NADPH + 2 H(+) [RHEA:14109]
